Biotin metabolism - Shinella oryzae
KEGG pathway soj00780
Organism: Shinella oryzae (Prokaryotes > Bacteria > Alphaproteobacteria > Shinella)
Projected from a reference pathway through KEGG orthologs, so not all of it need apply to this organism.
Only part of this genome's gene assignments is listed here.
Class: Metabolism > Metabolism of cofactors and vitamins

Pimeloyl-ACP biosynthesis, BioC-BioH pathway, malonyl-ACP => pimeloyl-ACP (module M00572, partly present):
(1) Malonyl-[acyl-carrier protein] => Malonyl-[acp] methyl ester. Reaction R09543.
(2) Malonyl-[acp] methyl ester => 3-Ketoglutaryl-[acp] methyl ester. Malonyl-[acp] methyl ester + Malonyl-[acyl-carrier protein] <=> 3-Ketoglutaryl-[acp] methyl ester + CO2 + Acyl-carrier protein (R10115, EC 2.3.1.41). Catalysed by 3-oxoacyl-[acyl-carrier-protein] synthase I: fabB (K6301_01305).
(3) 3-Ketoglutaryl-[acp] methyl ester => 3-Hydroxyglutaryl-[acp] methyl ester. 3-Ketoglutaryl-[acp] methyl ester + NADPH + H+ <=> 3-Hydroxyglutaryl-[acp] methyl ester + NADP+ (R10116, EC 1.1.1.100). Catalysed by 3-oxoacyl-[acyl-carrier protein] reductase: K6301_13040, K6301_18180, K6301_21740.
(4) 3-Hydroxyglutaryl-[acp] methyl ester => Enoylglutaryl-[acp] methyl ester. Reaction R10117.
(5) Enoylglutaryl-[acp] methyl ester => Glutaryl-[acp] methyl ester. Enoylglutaryl-[acp] methyl ester + NADPH + H+ <=> Glutaryl-[acp] methyl ester + NADP+ (R10118, EC 1.3.1.10). Catalysed by enoyl-[acyl-carrier protein] reductase I: fabI (K6301_01300), fabI (K6301_02780).
(6) Glutaryl-[acp] methyl ester => 3-Ketopimeloyl-[acp] methyl ester. Glutaryl-[acp] methyl ester + Malonyl-[acyl-carrier protein] <=> 3-Ketopimeloyl-[acp] methyl ester + CO2 + Acyl-carrier protein (R10119, EC 2.3.1.41). Catalysed by 3-oxoacyl-[acyl-carrier-protein] synthase I: fabB.
(7) 3-Ketopimeloyl-[acp] methyl ester => 3-Hydroxypimeloyl-[acp] methyl ester. 3-Ketopimeloyl-[acp] methyl ester + NADPH + H+ <=> 3-Hydroxypimeloyl-[acp] methyl ester + NADP+ (R10120, EC 1.1.1.100). Catalysed by 3-oxoacyl-[acyl-carrier protein] reductase: K6301_13040, K6301_18180, K6301_21740.
(8) 3-Hydroxypimeloyl-[acp] methyl ester => Enoylpimeloyl-[acp] methyl ester. Reaction R10121.
(9) Enoylpimeloyl-[acp] methyl ester => Pimeloyl-[acyl-carrier protein] methyl ester. Enoylpimeloyl-[acp] methyl ester + NADPH + H+ <=> Pimeloyl-[acyl-carrier protein] methyl ester + NADP+ (R10122, EC 1.3.1.10). Catalysed by enoyl-[acyl-carrier protein] reductase I: fabI.
(10) Pimeloyl-[acyl-carrier protein] methyl ester => Pimeloyl-[acyl-carrier protein]. Reaction R09725.

Further reactions:
* Biotin sulfoxide => Biotin. Biotin sulfoxide + NADPH + H+ <=> Biotin + NADP+ + H2O (R10127, EC 1.-.-.-). Catalysed by biotin/methionine sulfoxide reductase: K6301_20545.
